Phosphotransferase system (PTS) - Verrucomicrobium sp. GAS474
KEGG pathway veg02060
Organism: Verrucomicrobium sp. GAS474 (Prokaryotes > Bacteria > Verrucomicrobiota > Verrucomicrobium)
Projected from a reference pathway through KEGG orthologs, so not all of it need apply to this organism.
Class: Environmental Information Processing > Membrane transport

Interactions and regulation (reference wiring, genes placed by orthology)
  SAMN05444156_2732 [ptsI] activates SAMN05444156_2733 [ptsH] by phosphorylation.
  SAMN05444156_2733 [ptsH] activates SAMN05444156_1638 [fruB] by phosphorylation.

Genes
  SAMN05444156_2732: phosphotransferase system, enzyme I, PtsI [K08483; EC 2.7.3.9]
  SAMN05444156_2733: phosphocarrier protein [K02784]
  SAMN05444156_1638: PTS system, fructose-specific IIC component/PTS system, nitrogen regulatory IIA component [K02768; EC 2.7.1.202]
